# RNA processing > RNA homeostasis > Exon Junction complex (EJC) > core components > component CASC3

Organism: Manihot esculenta
Source: MapMan bin assignment (MapMan store resource 540)

Genes assigned to this bin (2):
- LOC110626421 (protein MLN51 homolog)
- LOC110613040 (protein MLN51 homolog)

Identifier: 16.4.5.1.4
Parent bin: RNA processing > RNA homeostasis > Exon Junction complex (EJC) > core components
